DHRS3: predicted functional interactions
Reactome functional interaction network. Organism: Homo sapiens.

DHRS3 has a predicted functional interaction (classifier score) with HSD17B11 (0.88).